Heme O biosynthesis in Taishania pollutisoli

Class: Porphyrin-containing compound metabolism. Proteins placed by automatic annotation (unreviewed entries).

Sub-pathway: heme O from protoheme
Step 1 of 1: heme o synthase (EC 2.5.1.141). Genes: cyoE (H9Y05_03535, A0A8J6PND8)
  heme b + (2E,6E)-farnesyl diphosphate + H2O = Fe(II)-heme o + diphosphate [RHEA:28070]
